Carbon fixation pathways in prokaryotes in Zea mays
Subsystem of Path2Models BMID000000140835, a genome-scale metabolic model of Zea mays. It holds 22 reactions and 79 genes.
The model assigns no subsystems; reactions are grouped by the KEGG pathway of their KEGG reaction, so a group may be only a fragment of its pathway. Arrows are two-way because the pipeline did not curate directions.

1. Succinate:CoA ligase (ADP-forming) (MNXR4958_i), EC 6.2.1.4, 6.2.1.5
   ADP + phosphate + succinyl-CoA(5-) ⇌ CoA + succinate(2-) + ATP  (intracellular)
   Genes: LOC100216609 or 100273271 or LOC100283329 or LOC100284286 or LOC100284826
   KEGG R00405

2. Succinate:(acceptor) oxidoreductase (MNXR55430_i), EC 1.3.5.1, 1.3.99.1
   H(+) + succinate(2-) + FAD ⇌ H(+) + FADH2 + fumarate(2-)  (intracellular)
   Genes: LOC100216648 or LOC100279930 or LOC100280324 or LOC100281355 or LOC100502233
   KEGG R00408

3. (S)-malate hydro-lyase (fumarate-forming) (MNXR2338_i), EC 4.2.1.2
   H2O + fumarate(2-) ⇌ (S)-malate  (intracellular)
   Genes: LOC100279871
   KEGG R01082

4. (S)-malate:NAD+ oxidoreductase (MNXR3464_i), EC 1.1.1.299, 1.1.1.37, 1.1.1.38
   H(+) + NADH(2-) + oxaloacetate ⇌ NAD(+) + (S)-malate  (intracellular)
   Genes: LOC100193491 or LOC100193663 or LOC100193743 or LOC100272900 or LOC100273428 or LOC100274264 or LOC100280767 or LOC100282134 or LOC542598
   KEGG R00342

5. (S)-3-Hydroxybutanoyl-CoA:NAD+ oxidoreductase (MNXR2899_i), EC 1.1.1.157, 1.1.1.211, 1.1.1.35
   H(+) + NADH(2-) + acetoacetyl-CoA(4-) ⇌ (S)-3-hydroxybutanoyl-CoA(4-) + NAD(+)  (intracellular)
   Genes: LOC100281695 or LOC100285945 or LOC100191282
   KEGG R01975

6. (S)-3-Hydroxybutanoyl-CoA hydro-lyase (MNXR1863_i), EC 4.2.1.-, 4.2.1.116, 4.2.1.17, 4.2.1.55
   H2O + crotonoyl-CoA(4-) ⇌ (S)-3-hydroxybutanoyl-CoA(4-)  (intracellular)
   Genes: LOC100281695 or LOC100285945
   KEGG R03026

7. 5-methyltetrahydrofolate:NAD+ oxidoreductase (MNXR3644_i), EC 1.5.1.20
   H(+) + NADH(2-) + (6R)-5,10-methylenetetrahydrofolate ⇌ 5-methyltetrahydrofolate(2-) + NAD(+)  (intracellular)
   Genes: LOC541794
   KEGG R07168

8. isocitrate hydro-lyase (cis-aconitate-forming) (MNXR30609_i), EC 4.2.1.3
   H2O + cis-aconitate(3-) ⇌ isocitrate(3-)  (intracellular)
   Genes: LOC100281040 or LOC100304315
   KEGG R01900

9. Isocitrate:NADP+ oxidoreductase (decarboxylating) (MNXR31729_i), EC 1.1.1.42
   CO(2) + 2-oxoglutarate + NADPH ⇌ NADP(+) + isocitrate(3-)  (intracellular)
   Genes: LOC100191657 or LOC100217128 or LOC100272371 or LOC100274592 or LOC100191841 or LOC100272953 or LOC100274026 or LOC100283574 or LOC100272953
   KEGG R00267

10. 3-oxopropanoate:NADP+ oxidoreductase (CoA-malonylating) (MNXR8994_i), EC 1.2.1.-, 1.2.1.18, 1.2.1.75
   H(+) + malonyl-CoA(5-) + NADPH ⇌ CoA + 3-oxopropanoate + NADP(+)  (intracellular)
   Genes: LOC100274311
   KEGG R00740

11. citrate hydro-lyase (cis-aconitate-forming) (MNXR443_i), EC 4.2.1.3, 4.2.1.4
   H2O + cis-aconitate(3-) ⇌ citrate  (intracellular)
   Genes: LOC100281040 or LOC100304315
   KEGG R01325

12. acetyl-CoA:oxaloacetate C-acetyltransferase [(pro-S)-carboxymethyl-forming, ADP-phosphorylating] (MNXR389_i), EC 2.3.3.8, 4.1.3.6
   CoA + citrate + ATP ⇌ acetyl-CoA(4-) + oxaloacetate + ADP + phosphate  (intracellular)
   Genes: LOC100273868 or LOC100282948 or LOC100381760 or LOC100194338 or 100274406 or LOC100279573
   KEGG R00352

13. Acetate:CoA ligase (AMP-forming) (MNXR453_i), EC 6.2.1.1
   diphosphate(3-) + AMP + acetyl-CoA(4-) ⇌ CoA + acetate + ATP  (intracellular)
   Genes: LOC100279194
   KEGG R00235

14. Acetyl-CoA:acetyl-CoA C-acetyltransferase (MNXR341_i), EC 2.3.1.16, 2.3.1.9
   CoA + acetoacetyl-CoA(4-) ⇌ 2 acetyl-CoA(4-)  (intracellular)
   Genes: LOC100274017 or LOC100282283
   KEGG R00238

15. Acetyl-CoA:carbon-dioxide ligase (ADP-forming) (MNXR358_i), EC 6.4.1.2
   H(+) + malonyl-CoA(5-) + ADP + phosphate ⇌ acetyl-CoA(4-) + ATP + bicarbonate  (intracellular)
   Genes: LOC542319
   KEGG R00742

16. pyruvate:ferredoxin 2-oxidoreductase (CoA-acetylating) (MNXR56605_i), EC 1.2.7.-, 1.2.7.1
   H(+) + CO(2) + reduced ferredoxin + acetyl-CoA(4-) ⇌ CoA + oxidized ferredoxin + pyruvate  (intracellular)
   Genes: LOC100192900 or LOC100272256 or LOC100272834 or LOC100274483 or LOC100282233 or LOC100283889 or LOC100284103 or LOC100284493 or LOC100383599 or LOC100501719 or LOC541705 or LOC541781 or LOC542483 or LOC542607
   KEGG R01196

17. 2-oxoglutarate:ferredoxin oxidoreductase (decarboxylating) (MNXR3972_i), EC 1.2.7.3
   2 H(+) + CO(2) + 2 reduced ferredoxin + succinyl-CoA(5-) ⇌ CoA + 2 oxidized ferredoxin + 2-oxoglutarate  (intracellular)
   Genes: LOC100280624 or LOC100284269 or LOC100383412 or LOC100383579 or LOC100383599 or LOC100501719
   KEGG R01197

18. ATP:pyruvate,phosphate phosphotransferase (MNXR4389_i), EC 2.7.9.1
   pyruvate + ATP + phosphate ⇌ H(+) + diphosphate(3-) + AMP + phosphoenolpyruvate  (intracellular)
   Genes: LOC542759
   KEGG R00206

19. phosphate:oxaloacetate carboxy-lyase (adding phosphate;phosphoenolpyruvate-forming) (MNXR4381_i), EC 4.1.1.31
   H(+) + oxaloacetate + phosphate ⇌ CO(2) + H2O + phosphoenolpyruvate  (intracellular)
   Genes: LOC542372 or LOC542372 or LOC542393 or LOC542479 or LOC100279748 or LOC541622
   KEGG R00345

20. ATP:pyruvate,water phosphotransferase (MNXR4414_i), EC 2.7.9.2
   H2O + pyruvate + ATP ⇌ 2 H(+) + AMP + phosphoenolpyruvate + phosphate  (intracellular)
   Genes: LOC100191614 or LOC100193244 or LOC100272951 or LOC100272999 or LOC100273990 or LOC100272951 or LOC100282820 or LOC100283452 or LOC100283899 or LOC542177
   KEGG R00199

21. 3-Hydroxypropionyl-CoA hydro-lyase (MNXR4458_i), EC 4.2.1.116, 4.2.1.17
   H2O + acryloyl-CoA(4-) ⇌ 3-hydroxypropanoyl-CoA(4-)  (intracellular)
   Genes: LOC100281695 or LOC100285945
   KEGG R03045

22. Formate:tetrahydrofolate ligase (ADP-forming) (MNXR2319_i), EC 3.5.4.9, 6.3.4.3
   ATP + formate + (6S)-5,6,7,8-tetrahydrofolate ⇌ 10-formyltetrahydrofolate(2-) + ADP + phosphate  (intracellular)
   Genes: LOC100272448
   KEGG R00943